Isopentenyl diphosphate biosynthesis via DXP pathway in Pyruvatibacter mobilis

Class: Isoprenoid biosynthesis. Proteins placed by automatic annotation (unreviewed entries).

Sub-pathway: isopentenyl diphosphate from 1-deoxy-D-xylulose 5-phosphate
Step 1 of 6: 1-deoxy-D-xylulose-5-phosphate reductoisomerase (EC 1.1.1.267). Genes: dxr (GTQ45_07910, A0A845QAI4)
  2-C-methyl-D-erythritol 4-phosphate + NADP(+) = 1-deoxy-D-xylulose 5-phosphate + NADPH + H(+) [RHEA:13717]
Step 3 of 6: 4-(cytidine 5'-diphospho)-2-C-methyl-D-erythritol kinase (EC 2.7.1.148). Genes: ispE (GTQ45_10760, A0A845QC94)
  4-CDP-2-C-methyl-D-erythritol + ATP = 4-CDP-2-C-methyl-D-erythritol 2-phosphate + ADP + H(+) [RHEA:18437]
Step 4 of 6: 2-C-methyl-D-erythritol 2,4-cyclodiphosphate synthase (EC 4.6.1.12); 2-C-methyl-D-erythritol 4-phosphate cytidylyltransferase (EC 2.7.7.60). Genes: ispDF (GTQ45_10235, A0A845QCF5)
  4-CDP-2-C-methyl-D-erythritol 2-phosphate = 2-C-methyl-D-erythritol 2,4-cyclic diphosphate + CMP [RHEA:23864]
  2-C-methyl-D-erythritol 4-phosphate + CTP + H(+) = 4-CDP-2-C-methyl-D-erythritol + diphosphate [RHEA:13429]
Step 5 of 6: (E)-4-hydroxy-3-methylbut-2-enyl-diphosphate synthase (flavodoxin) (EC 1.17.7.3). Genes: ispG (GTQ45_13795, A0A845QF20)
  (2E)-4-hydroxy-3-methylbut-2-enyl diphosphate + oxidized [flavodoxin] + H2O + 2 H(+) = 2-C-methyl-D-erythritol 2,4-cyclic diphosphate + reduced [flavodoxin] [RHEA:43604]
Step 6 of 6: 4-hydroxy-3-methylbut-2-enyl diphosphate reductase (EC 1.17.7.4). Genes: ispH (GTQ45_13800, A0A845QED0)
  isopentenyl diphosphate + 2 oxidized [2Fe-2S]-[ferredoxin] + H2O = (2E)-4-hydroxy-3-methylbut-2-enyl diphosphate + 2 reduced [2Fe-2S]-[ferredoxin] + 2 H(+) [RHEA:24488]
  dimethylallyl diphosphate + 2 oxidized [2Fe-2S]-[ferredoxin] + H2O = (2E)-4-hydroxy-3-methylbut-2-enyl diphosphate + 2 reduced [2Fe-2S]-[ferredoxin] + 2 H(+) [RHEA:24825]
Step 6 of 6: 4-hydroxy-3-methylbut-2-enyl diphosphate reductase (EC 1.17.7.4). Genes: ispH (GTQ45_10915, A0A845QCA6)
  dimethylallyl diphosphate + 2 oxidized [2Fe-2S]-[ferredoxin] + H2O = (2E)-4-hydroxy-3-methylbut-2-enyl diphosphate + 2 reduced [2Fe-2S]-[ferredoxin] + 2 H(+) [RHEA:24825]
  isopentenyl diphosphate + 2 oxidized [2Fe-2S]-[ferredoxin] + H2O = (2E)-4-hydroxy-3-methylbut-2-enyl diphosphate + 2 reduced [2Fe-2S]-[ferredoxin] + 2 H(+) [RHEA:24488]
